Prephenate biosynthesis in Anabaenopsis circularis NIES-21

Class: Metabolic intermediate biosynthesis. Proteins placed by automatic annotation (unreviewed entries).

Sub-pathway: prephenate from chorismate
Step 1 of 1: chorismate mutase (EC 5.4.99.5). Genes: NIES21_01660 (A0A1Z4GA96)
  chorismate = prephenate [RHEA:13897]
